L-methionine biosynthesis via de novo pathway in Komagataeibacter melaceti

Class: Amino-acid biosynthesis. Proteins placed by automatic annotation (unreviewed entries).

Sub-pathway: L-homocysteine from O-succinyl-L-homoserine
Step 1 of 1. Genes: metZ (DY926_08115, A0A371Z0M9)
  O-succinyl-L-homoserine + hydrogen sulfide = L-homocysteine + succinate [RHEA:27826]

Sub-pathway: L-homoserine from L-aspartate
Step 1 of 3: aspartate kinase (EC 2.7.2.4). Genes: DY926_05660 (A0A371Z2D6)
  L-aspartate + ATP = 4-phospho-L-aspartate + ADP [RHEA:23776]
Step 2 of 3: aspartate-semialdehyde dehydrogenase (EC 1.2.1.11). Genes: asd (DY926_08425, A0A371Z0G9)
  L-aspartate 4-semialdehyde + phosphate + NADP(+) = 4-phospho-L-aspartate + NADPH + H(+) [RHEA:24284]

Sub-pathway: O-acetyl-L-homoserine from L-homoserine
Step 1 of 1: homoserine O-acetyltransferase (EC 2.3.1.31). Genes: metXA (DY926_04970, A0A371Z2D9)
  L-homoserine + acetyl-CoA = O-acetyl-L-homoserine + CoA [RHEA:13701]

Not placed at a step:
Other members. Genes: DY926_01765 (A0A371Z3Z7)
